Organism: Mycobacterium shinjukuense. Proteins placed by automatic annotation (unreviewed entries).

Sub-pathway: 2-oxobutanoate from L-threonine
Step 1 of 1: threonine ammonia-lyase (EC 4.3.1.19). Genes: ilvA (MSHI_16330, A0A7I7MPL8)
  L-threonine = 2-oxobutanoate + NH4(+) [RHEA:22108]

Sub-pathway: L-isoleucine from 2-oxobutanoate
Step 1 of 4: acetolactate synthase (EC 2.2.1.6). Genes: ilvB (MSHI_06780, A0A7I7MLT0), ilvH (MSHI_06790, A0A7I7MMR1), MSHI_17010 (A0A7I7MNS1), ilvG (MSHI_13750, A0A7I7MQ77), ilvX (MSHI_39310, A0A7I7MV70)
  2 pyruvate + H(+) = (2S)-2-acetolactate + CO2 [RHEA:25249]
Step 2 of 4: ketol-acid reductoisomerase (NADP(+)) (EC 1.1.1.86); ketol-acid reductoisomerase [NAD(P)(+)] (EC 1.1.1.383). Genes: ilvC (MSHI_06800, A0A7I7MKC6)
  (2R)-2,3-dihydroxy-3-methylbutanoate + NADP(+) = (2S)-2-acetolactate + NADPH + H(+) [RHEA:22068]
  (2R,3R)-2,3-dihydroxy-3-methylpentanoate + NADP(+) = (S)-2-ethyl-2-hydroxy-3-oxobutanoate + NADPH + H(+) [RHEA:13493]
Step 3 of 4: dihydroxy-acid dehydratase (EC 4.2.1.9). Genes: ilvD (MSHI_32850, A0A7I7MVZ4)
  (2R,3R)-2,3-dihydroxy-3-methylpentanoate = (S)-3-methyl-2-oxopentanoate + H2O [RHEA:27694]
  (2R)-2,3-dihydroxy-3-methylbutanoate = 3-methyl-2-oxobutanoate + H2O [RHEA:24809]
Step 4 of 4: branched-chain-amino-acid transaminase (EC 2.6.1.42). Genes: ilvE (MSHI_10610, A0A7I7MLW0)
  L-leucine + 2-oxoglutarate = 4-methyl-2-oxopentanoate + L-glutamate [RHEA:18321]
  L-valine + 2-oxoglutarate = 3-methyl-2-oxobutanoate + L-glutamate [RHEA:24813]
  L-isoleucine + 2-oxoglutarate = (S)-3-methyl-2-oxopentanoate + L-glutamate [RHEA:24801]

Not placed at a step:
Other members. Genes: MSHI_27040 (A0A7I7MRE1)

Pathway: L-isoleucine biosynthesis (amino-acid biosynthesis) in Mycobacterium shinjukuense.
